A KEGG organism pathway
Organism: Alkalimarinus alittae (Prokaryotes > Bacteria > other Gammaproteobacteria > Alkalimarinus)
Derived from the reference map by orthology, which does not show that the pathway is active here.

Reactions:
* Methylphosphonate => alpha-D-Ribose 1-methylphosphonate 5-triphosphate. ATP + Methylphosphonate <=> alpha-D-Ribose 1-methylphosphonate 5-triphosphate + Adenine (R10185, EC 2.7.8.37). Catalysed by alpha-D-ribose 1-methylphosphonate 5-triphosphate synthase subunit PhnL: phnL (NKI27_00430); alpha-D-ribose 1-methylphosphonate 5-triphosphate synthase subunit PhnI: NKI27_00415; alpha-D-ribose 1-methylphosphonate 5-triphosphate synthase subunit PhnG: phnG (NKI27_00405).
* alpha-D-Ribose 1-methylphosphonate 5-triphosphate => alpha-D-Ribose 1-methylphosphonate 5-phosphate. alpha-D-Ribose 1-methylphosphonate 5-triphosphate + H2O <=> alpha-D-Ribose 1-methylphosphonate 5-phosphate + Diphosphate (R10186, EC 3.6.1.63). Catalysed by alpha-D-ribose 1-methylphosphonate 5-triphosphate diphosphatase: NKI27_00435.
* alpha-D-Ribose 1-methylphosphonate 5-phosphate => Methane + alpha-D-Ribose 1,2-cyclic phosphate 5-phosphate. alpha-D-Ribose 1-methylphosphonate 5-phosphate + S-Adenosyl-L-methionine + Reduced acceptor <=> alpha-D-Ribose 1,2-cyclic phosphate 5-phosphate + Methane + L-Methionine + 5'-Deoxyadenosine + Acceptor (R10204, EC 4.7.1.1). Catalysed by alpha-D-ribose 1-methylphosphonate 5-phosphate C-P lyase: NKI27_00420.
* alpha-D-Ribose 1,2-cyclic phosphate 5-phosphate => D-Ribose 1,5-bisphosphate. alpha-D-Ribose 1,2-cyclic phosphate 5-phosphate + H2O <=> D-Ribose 1,5-bisphosphate (R10205, EC 3.1.4.55). Catalysed by phosphoribosyl 1,2-cyclic phosphate phosphodiesterase: phnP (NKI27_00445).

This pathway is Phosphonate and phosphinate metabolism - Alkalimarinus alittae.
KEGG pathway alkm00440
Class: Metabolism > Metabolism of other amino acids

Natural products containing carbon-phosphorous bonds, so-called C-P compounds, are derivatives of phosphonate and phosphinate with substitution of alkyl group for hydrogen of phosphorus-hydrogen bonds. C-P compounds have been found in many organisms, but only protists and bacteria, mostly Actinobacteria, have biosynthetic capacity. A common reaction in the biosynthetic pathway is C-P bond forming reaction from phosphoenolpyruvate (PEP) to phosphonopyruvate (PnPy) catalyzed by PEP phosphomutase. 2-Aminoethylphosphonate (AEP) is the most abundant C-P compound in the natural world. AEP derivatives include phosphonoprotein, phosphonoglycan, and phosphonolipid. Other known C-P compounds are bioactive substances used in medicine (antibiotics) and agriculture (herbicide) such as fosfomycin, FR-33289, rhizocticin, and bialaphos.
